Organism: Jatropha curcas

Inferred computationally, by protein orthology, from the curated rice pathway; names of forms and residue numbers follow that pathway's proteins.

Steps (the source gives no order):

Reaction 1: indole-3-acetyl-ala+H2O->indole-3-acetate+L-alanine
Inputs: indole-3-acetyl-ala + H2O
Outputs: IAA + L-Ala
Location: cytosol
Catalysed by: IAA-amino acid hydrolase, hydrolase activity, acting on carbon-nitrogen (but not peptide) bonds, in linear amides (EC 3.5.1)
Where:
  indole-3-acetyl-ala = N-(indole-3-acetyl)-L-alanine
  IAA = indole-3-acetic acid
  L-Ala = L-alanine zwitterion
  IAA-amino acid hydrolase = any of Homologues of IAA-amino acid hydrolase ILR1-like 1, Homologues of IAA-amino acid hydrolase ILR1-like 5
  Homologues of IAA-amino acid hydrolase ILR1-like 1 = any of JcCA0290791.10, JcCA0292971.10
  Homologues of IAA-amino acid hydrolase ILR1-like 5 = any of JcCB0121611.10, JcCA0291241.20

Reaction 2: indole-3-acetyl-leu+H2O->indole-3-acetate+L-leucine
Inputs: indole-3-acetyl-leu + H2O
Outputs: L-Leu + IAA
Location: cytosol
Where:
  indole-3-acetyl-leu = N-(indole-3-acetyl)-L-leucine
  L-Leu = L-leucine zwitterion

Participating genes (4): JcCA0290791.10, JcCA0291241.20, JcCA0292971.10, JcCB0121611.10

Pathway: IAA biosynthesis II
Plant Reactome R-JCU-1119580; GO: indoleacetic acid conjugate metabolic process (GO:0033473)

Part of: Hormone signaling, transport, and metabolism